A KEGG organism pathway
Organism: Pikeienuella piscinae (Prokaryotes > Bacteria > Alphaproteobacteria > Pikeienuella)
Projected from a reference pathway through KEGG orthologs, so not all of it need apply to this organism.

## Reaction sequence 1 (genes listed for only part of it)
1. Malonyl-[acyl-carrier protein] => Malonyl-[acp] methyl ester. Reaction R09543. No gene is listed for this step.
2. Malonyl-[acp] methyl ester => 3-Ketoglutaryl-[acp] methyl ester. Malonyl-[acp] methyl ester + Malonyl-[acyl-carrier protein] <=> 3-Ketoglutaryl-[acp] methyl ester + CO2 + Acyl-carrier protein (R10115, EC 2.3.1.179, 2.3.1.41). Catalysed by 3-oxoacyl-[acyl-carrier-protein] synthase I: fabB (G5B40_13535); 3-oxoacyl-[acyl-carrier-protein] synthase II: fabF (G5B40_03155).
3. 3-Ketoglutaryl-[acp] methyl ester => 3-Hydroxyglutaryl-[acp] methyl ester. 3-Ketoglutaryl-[acp] methyl ester + NADPH + H+ <=> 3-Hydroxyglutaryl-[acp] methyl ester + NADP+ (R10116, EC 1.1.1.100). Catalysed by 3-oxoacyl-[acyl-carrier protein] reductase: fabG (G5B40_03165), G5B40_06745, G5B40_06785, G5B40_07340, G5B40_17180.
4. 3-Hydroxyglutaryl-[acp] methyl ester => Enoylglutaryl-[acp] methyl ester. 3-Hydroxyglutaryl-[acp] methyl ester <=> Enoylglutaryl-[acp] methyl ester + H2O (R10117, EC 4.2.1.59). Catalysed by 3-hydroxyacyl-[acyl-carrier-protein] dehydratase: fabZ (G5B40_11800).
5. Enoylglutaryl-[acp] methyl ester => Glutaryl-[acp] methyl ester. Enoylglutaryl-[acp] methyl ester + NADPH + H+ <=> Glutaryl-[acp] methyl ester + NADP+ (R10118, EC 1.3.1.10). Catalysed by enoyl-[acyl-carrier protein] reductase I: fabI (G5B40_01410), fabI (G5B40_04355), G5B40_13530.
6. Glutaryl-[acp] methyl ester => 3-Ketopimeloyl-[acp] methyl ester. Glutaryl-[acp] methyl ester + Malonyl-[acyl-carrier protein] <=> 3-Ketopimeloyl-[acp] methyl ester + CO2 + Acyl-carrier protein (R10119, EC 2.3.1.179, 2.3.1.41). Catalysed by 3-oxoacyl-[acyl-carrier-protein] synthase I: fabB; 3-oxoacyl-[acyl-carrier-protein] synthase II: fabF.
7. 3-Ketopimeloyl-[acp] methyl ester => 3-Hydroxypimeloyl-[acp] methyl ester. 3-Ketopimeloyl-[acp] methyl ester + NADPH + H+ <=> 3-Hydroxypimeloyl-[acp] methyl ester + NADP+ (R10120, EC 1.1.1.100). Catalysed by 3-oxoacyl-[acyl-carrier protein] reductase: fabG, G5B40_06745, G5B40_06785, G5B40_07340, G5B40_17180.
8. 3-Hydroxypimeloyl-[acp] methyl ester => Enoylpimeloyl-[acp] methyl ester. 3-Hydroxypimeloyl-[acp] methyl ester <=> Enoylpimeloyl-[acp] methyl ester + H2O (R10121, EC 4.2.1.59). Catalysed by 3-hydroxyacyl-[acyl-carrier-protein] dehydratase: fabZ.
9. Enoylpimeloyl-[acp] methyl ester => Pimeloyl-[acyl-carrier protein] methyl ester. Enoylpimeloyl-[acp] methyl ester + NADPH + H+ <=> Pimeloyl-[acyl-carrier protein] methyl ester + NADP+ (R10122, EC 1.3.1.10). Catalysed by enoyl-[acyl-carrier protein] reductase I: fabI, G5B40_13530.
10. Pimeloyl-[acyl-carrier protein] methyl ester => Pimeloyl-[acyl-carrier protein]. Reaction R09725. No gene is listed for this step.

## Further reactions
Pimeloyl-[acyl-carrier protein] => 8-Amino-7-oxononanoate. Pimeloyl-[acyl-carrier protein] + L-Alanine <=> 8-Amino-7-oxononanoate + Acyl-carrier protein + CO2 (R10124, EC 2.3.1.47). Catalysed by 8-amino-7-oxononanoate synthase: G5B40_10370, G5B40_16580.
Pimeloyl-CoA => 8-Amino-7-oxononanoate. Pimeloyl-CoA + L-Alanine <=> 8-Amino-7-oxononanoate + CoA + CO2 (R03210, EC 2.3.1.47). Catalysed by 8-amino-7-oxononanoate synthase: G5B40_10370, G5B40_16580.
Biotin => Biotinyl-5'-AMP. ATP + Biotin <=> Diphosphate + Biotinyl-5'-AMP (R01074, EC 6.3.4.15). Catalysed by BirA family transcriptional regulator, biotin operon repressor / biotin---[acetyl-CoA-carboxylase] ligase: G5B40_01605, G5B40_09180.
Biotinyl-5'-AMP => Holo-[carboxylase]. Biotinyl-5'-AMP + Apo-[carboxylase] <=> AMP + Holo-[carboxylase] (R05145, EC 6.3.4.15). Catalysed by BirA family transcriptional regulator, biotin operon repressor / biotin---[acetyl-CoA-carboxylase] ligase: G5B40_01605, G5B40_09180.
Biotin sulfoxide => Biotin. Biotin sulfoxide + NADPH + H+ <=> Biotin + NADP+ + H2O (R10127, EC 1.-.-.-). Catalysed by biotin/methionine sulfoxide reductase: G5B40_02395.

The pathway described above: Biotin metabolism - Pikeienuella piscinae
KEGG pathway hdh00780
Class: Metabolism > Metabolism of cofactors and vitamins

Biotin (vitamin H or vitamin B7) is the essential cofactor of biotin-dependent carboxylases, such as pyruvate carboxylase and acetyl-CoA carboxylase. Mammals cannot synthesize biotin, while in bacteria, fungi, and plants it is synthesized from pimelate thioester through different pathways. In E. coli and many organisms, pimelate thioester is derived from malonyl-ACP. The pathway starts with the methylation to malonyl-ACP methyl ester, followed by the fatty acid chain elongation cycle to form pimeloyl-ACP methyl ester, which is then demethylated to form pimeloyl-ACP. Pimeloyl-ACP is converted to biotin through the final four steps in the biotin bicyclic ring assembly, which are conserved among biotin-producing organisms. In B. subtilis, biotin is derived from pimeloyl-ACP formed by oxidative cleavage of long-chain acyl-ACPs. Some bacteria synthesize biotin from pimeloyl-CoA derived from pimelate. Biotin is covalently attached to biotin-dependent carboxylase by biotin protein ligase, also known as holocarboxylase synthase in mammals, to form an active holocarboxylase. After degradation of the biotinylated carboxylase into biocytin, it is further degraded by biotinidase to release free biotin, which is recycled in holocarboxylase synthesis. Biotin is catabolized by beta-oxidation of the valeric acid side chain or oxidation of sulfur in the heterocyclic ring.
